Translation factors in Rhodobiaceae bacterium SMS8

Genome GCA_003330885.1 (Alphaproteobacteria); 11 of 21 orthologous groups present.

- TufA, Translation elongation factor EF-Tu, a GTPase (COG0050): RHODOSMS8_01421 (AWZ00961.1, 396 aa), RHODOSMS8_01438 (AWZ00977.1, 396 aa)
- Pth, Peptidyl-tRNA hydrolase (COG0193; EC 3.1.1.29): RHODOSMS8_02047 (AWZ01577.1, 219 aa)
  an N-acyl-L-alpha-aminoacyl-tRNA + H2O = an N-acyl-L-amino acid + a tRNA + H(+)
- PrfA, Protein chain release factor RF1 (COG0216): RHODOSMS8_02525 (AWZ02042.1, 357 aa)
- Efp, Translation elongation factor P (EF-P)/translation initiation factor 5A (eIF-5A) (COG0231): RHODOSMS8_02228 (AWZ01754.1, 187 aa)
- Tsf, Translation elongation factor EF-Ts (COG0264): RHODOSMS8_00879 (AWZ00429.1, 308 aa)
- InfC, Translation initiation factor IF-3 (COG0290): RHODOSMS8_03518 (AWZ03022.1, 152 aa)
- InfA, Translation initiation factor IF-1 (COG0361): RHODOSMS8_00004 (AWY99566.1, 72 aa)
- FusA, Translation elongation factor EF-G, a GTPase (COG0480): RHODOSMS8_01422 (AWZ00962.1, 691 aa)
- InfB, Translation initiation factor IF-2, a GTPase (COG0532): RHODOSMS8_03214 (AWZ02724.1, 865 aa)
- PrfB, Protein chain release factor PrfB (COG1186): RHODOSMS8_00763 (AWZ00316.1, 344 aa), RHODOSMS8_00921 (AWZ00471.1, 141 aa)
- PrfC, Peptide chain release factor RF-3 (COG4108): RHODOSMS8_00466 (AWZ00020.1, 536 aa)
Not found in this genome: SUI1 (COG0023), SUI2 (COG1093), GCD2 (COG1184), eRF1 (COG1503), GCD7 (COG1601), TIF6 (COG1976), EFB1 (COG2092), SelB (COG3276), TEF1 (COG5256), GCD11 (COG5257)
